# One carbon pool by folate - Mycolicibacterium fortuitum
KEGG pathway mft00670
Organism: Mycolicibacterium fortuitum (Prokaryotes > Bacteria > Actinomycetota > Mycolicibacterium)
Genes are placed on KEGG's reference pathway by orthology. The organism may not use every step.
Class: Metabolism > Metabolism of cofactors and vitamins

## Methionine degradation (module M00035, complete in this genome)
Step 1: L-Methionine => S-Adenosyl-L-methionine. Orthophosphate + Diphosphate + S-Adenosyl-L-methionine <=> ATP + L-Methionine + H2O (R00177, EC 2.5.1.6). Catalysed by S-adenosylmethionine synthetase: XA26_28780.
Step 2: S-Adenosyl-L-methionine => S-Adenosyl-L-homocysteine. S-Adenosyl-L-methionine + DNA cytosine <=> S-Adenosyl-L-homocysteine + 5-Methylcytosine in DNA (R04858, EC 2.1.1.37). Catalysed by DNA (cytosine-5)-methyltransferase 1: XA26_50280.
Step 3: S-Adenosyl-L-homocysteine => L-Homocysteine. S-Adenosyl-L-homocysteine + H2O <=> Adenosine + L-Homocysteine (R00192, EC 3.13.2.1). Catalysed by adenosylhomocysteinase: XA26_18820.
Step 4: L-Serine + L-Homocysteine => L-Cystathionine. L-Serine + L-Homocysteine <=> L-Cystathionine + H2O (R01290, EC 4.2.1.22). Catalysed by cystathionine beta-synthase: XA26_47080.

## C1-unit interconversion, prokaryotes (module M00140, partly present)
Step 1: Tetrahydrofolate <=> 5,10-Methylenetetrahydrofolate. 5,10-Methylenetetrahydrofolate + Glycine + H2O <=> Tetrahydrofolate + L-Serine (R00945, EC 2.1.2.1). Catalysed by glycine hydroxymethyltransferase: XA26_46840.
Step 2: 5,10-Methylenetetrahydrofolate <=> 5,10-Methenyltetrahydrofolate. 5,10-Methylenetetrahydrofolate + NADP+ <=> 5,10-Methenyltetrahydrofolate + NADPH (R01220, EC 1.5.1.5). Catalysed by methylenetetrahydrofolate dehydrogenase (NADP+) / methenyltetrahydrofolate cyclohydrolase: XA26_17150.
Step 3: 5,10-Methenyltetrahydrofolate <=> 10-Formyltetrahydrofolate. 5,10-Methenyltetrahydrofolate + H2O <=> 10-Formyltetrahydrofolate + H+ (R01655, EC 3.5.4.9). Catalysed by methylenetetrahydrofolate dehydrogenase (NADP+) / methenyltetrahydrofolate cyclohydrolase: XA26_17150.
Step 4: 10-Formyltetrahydrofolate <=> Tetrahydrofolate. Reaction R00943. No gene is listed for this step.

## Further reactions
L-Cystathionine => L-Cysteine. L-Cystathionine + H2O <=> L-Cysteine + Ammonia + 2-Oxobutanoate (R01001, EC 4.4.1.1). Catalysed by cystathionine gamma-lyase: XA26_23730.
Betaine aldehyde => Betaine. Betaine aldehyde + NAD+ + H2O <=> Betaine + NADH + 2 H+ (R02565, EC 1.2.1.8). Catalysed by betaine-aldehyde dehydrogenase: XA26_17470.
Betaine aldehyde => Betaine. Betaine aldehyde + NADP+ + H2O <=> Betaine + NADPH + 2 H+ (R02566, EC 1.2.1.8). Catalysed by betaine-aldehyde dehydrogenase: XA26_17470.
5-Methyltetrahydrofolate <=> Tetrahydrofolate. 5-Methyltetrahydrofolate + L-Homocysteine <=> Tetrahydrofolate + L-Methionine (R00946, EC 2.1.1.13). Catalysed by 5-methyltetrahydrofolate--homocysteine methyltransferase: XA26_36330.
Tetrahydrofolate <=> 5,10-Methylenetetrahydrofolate. [Protein]-S8-aminomethyldihydrolipoyllysine + Tetrahydrofolate <=> Dihydrolipoylprotein + 5,10-Methylenetetrahydrofolate + Ammonia (R04125, EC 2.1.2.10). Catalysed by glycine cleavage system T protein (aminomethyltransferase): XA26_37410.
5,10-Methylenetetrahydrofolate <=> Dihydrofolate. dUMP + 5,10-Methylenetetrahydrofolate <=> Dihydrofolate + dTMP (R02101, EC 2.1.1.45). Catalysed by thymidylate synthase: XA26_25830.
Dihydrofolate <=> Tetrahydrofolate. Tetrahydrofolate + NAD+ <=> Dihydrofolate + NADH + H+ (R00936, EC 1.5.1.3). Catalysed by dihydrofolate reductase: XA26_25840.
Dihydrofolate <=> Tetrahydrofolate. Tetrahydrofolate + NADP+ <=> Dihydrofolate + NADPH + H+ (R00939, EC 1.5.1.3). Catalysed by dihydrofolate reductase: XA26_25840.
5,10-Methylenetetrahydrofolate <=> Tetrahydrofolate. 5,10-Methylenetetrahydrofolate + dUMP + NADPH + H+ <=> Tetrahydrofolate + dTMP + NADP+ (R06613, EC 2.1.1.148). Catalysed by thymidylate synthase (FAD): XA26_25970.
5,10-Methenyltetrahydrofolate => Folinic acid. Folinic acid <=> 5,10-Methenyltetrahydrofolate + H2O (R02300, EC 2.1.2.10). Catalysed by glycine cleavage system T protein (aminomethyltransferase): XA26_37410.
Folinic acid => 5,10-Methenyltetrahydrofolate. ATP + Folinic acid + H+ <=> ADP + Orthophosphate + 5,10-Methenyltetrahydrofolate (R02301, EC 6.3.3.2). Catalysed by 5-formyltetrahydrofolate cyclo-ligase: XA26_49040.
5,10-Methenyltetrahydrofolate => Tetrahydrofolate. 5'-Phosphoribosylglycinamide + 5,10-Methenyltetrahydrofolate + H2O <=> 5'-Phosphoribosyl-N-formylglycinamide + Tetrahydrofolate (R04326, EC 2.1.2.2). Catalysed by phosphoribosylglycinamide formyltransferase 1: XA26_49470.
10-Formyltetrahydrofolate => Tetrahydrofolate. 10-Formyltetrahydrofolate + H2O <=> Formate + Tetrahydrofolate (R00944, EC 3.5.1.10). Catalysed by formyltetrahydrofolate deformylase: XA26_21800.
10-Formyltetrahydrofolate <=> Tetrahydrofolate. 10-Formyltetrahydrofolate + 5'-Phosphoribosylglycinamide <=> Tetrahydrofolate + 5'-Phosphoribosyl-N-formylglycinamide (R04325, EC 2.1.2.2). Catalysed by phosphoribosylglycinamide formyltransferase 1: XA26_49470.
10-Formyltetrahydrofolate <=> Tetrahydrofolate. 10-Formyltetrahydrofolate + 1-(5'-Phosphoribosyl)-5-amino-4-imidazolecarboxamide <=> Tetrahydrofolate + 1-(5'-Phosphoribosyl)-5-formamido-4-imidazolecarboxamide (R04560, EC 2.1.2.3). Catalysed by phosphoribosylaminoimidazolecarboxamide formyltransferase / IMP cyclohydrolase: XA26_49460.
Folate => Tetrahydrofolate. Tetrahydrofolate + 2 NAD+ <=> Folate + 2 NADH + 2 H+ (R00937, EC 1.5.1.3). Catalysed by dihydrofolate reductase: XA26_25840.
Folate => Tetrahydrofolate. Tetrahydrofolate + 2 NADP+ <=> Folate + 2 NADPH + 2 H+ (R00940, EC 1.5.1.3). Catalysed by dihydrofolate reductase: XA26_25840.
Folate <=> Dihydrofolate. Dihydrofolate + NAD+ <=> Folate + NADH + H+ (R02235, EC 1.5.1.3). Catalysed by dihydrofolate reductase: XA26_25840.
Folate <=> Dihydrofolate. Dihydrofolate + NADP+ <=> Folate + NADPH + H+ (R02236, EC 1.5.1.3). Catalysed by dihydrofolate reductase: XA26_25840.

## Other genes on the map
XA26_33940: Glycine dehydrogenase [K00281; EC 1.4.4.2]
XA26_52460: Dihydrolipoamide dehydrogenase [K00382; EC 1.8.1.4]
XA26_33990: Glycine cleavage system H protein [K02437]

## Modules complete in this genome
Tetrahydrofolate biosynthesis, GTP => THF (M00126)
Methionine degradation (M00035)
Cysteine biosynthesis, homocysteine + serine => cysteine (M00338)
Glycine cleavage system (M00621)
